Organism: Microterricola viridarii. Proteins placed by automatic annotation (unreviewed entries).

Other members. Genes: AWU67_07505 (A0A0X8E461), AWU67_08855 (A0A109QXS0), SAMN04489834_2407 (A0A1H1W0I1), SAMN04489834_2672 (A0A1H1X2U8)

Pathway: phospholipid metabolism (lipid metabolism) in Microterricola viridarii.
